EMBL GEMs Lactobacillus herbarum TCF032 E4: Carbohydrates and related molecules
Organism: Lactobacillus herbarum TCF032 E4
10 reactions and 8 genes.
The model file names no subsystems; reactions are grouped by the subsystem or pathway that their identifiers have in BiGG, VMH, KEGG or MetaCyc, so a group may be only a fragment of its pathway.

- L-Arabinose + H+ + NADPH <=> NADP+ + L Arabinitol in the cytosol. Arabinose reductase (EC 1.1.1.2, 1.1.1.21), encoded by WP_048001023.1.
- H2O + Cellobiose => 2 D-Glucose in the extracellular space. Beta glucosidase  cellobiose (EC 3.2.1.21, 3.2.1.74), encoded by WP_047998547.1.
- H2O + Alpha Methyl D glucoside => D-Glucose + Methanol in the extracellular space. Beta glucosidase  methyl alpha D glucoside (EC 3.2.1.21), encoded by WP_047998547.1.
- H2O + Beta Methylglucoside => D-Glucose + Methanol in the extracellular space. Beta glucosidase (EC 3.2.1.21), encoded by WP_047998547.1.
- 2 Glyoxylate + H+ => CO2 + 2 Hydroxy 3 oxopropanoate in the cytosol. Glyoxalate carboligase (EC 4.1.1.47), encoded by WP_047999070.1.
- (R)-Glycerate + NAD+ <=> H+ + NADH + 2 Hydroxy 3 oxopropanoate in the cytosol. 2 hydroxy 3 oxopropionate reductase  NAD (EC 1.1.1, 1.1.1.60), encoded by WP_048000259.1.
- ATP + D Gluconate => 6-Phospho-D-gluconate + ADP + H+ in the cytosol. Gluconokinase (EC 2.7.1.12), encoded by WP_047999302.1.
- 2 H2O + Dextrin => 2 D-Glucose in the cytosol. Maltodextrin glucosidase  dextrin, encoded by WP_047998733.1.
- Beta D glucose 6 phosphate <=> Beta D Glucose 1 phosphate in the cytosol. B phosphoglucomutase (EC 5.4.2.6), encoded by WP_047998659.1.
- H2O + Salicin 6-phosphate => D-Glucose 6-phosphate + 2 Hydroxymethyl phenol in the cytosol. Salicin 6 phosphate glucohydrolase (EC 3.2.1.86), encoded by WP_048000995.1.

Genes: WP_048001023.1, WP_047998547.1, WP_047999070.1, WP_047999302.1, WP_048000259.1, WP_047998733.1, WP_047998659.1, WP_048000995.1